Galactose metabolism in Bombus impatiens

Class: Carbohydrate metabolism. Proteins placed by automatic annotation (unreviewed entries).

Member: aldose 1-epimerase (EC 5.1.3.3). Genes: LOC100744979 (A0A6P3DUX1), LOC100743772 (A0A6P8M1K2)
  alpha-D-glucose = beta-D-glucose [RHEA:10264]
  alpha-D-galactose = beta-D-galactose [RHEA:28675]
Member: UDP-glucose--hexose-1-phosphate uridylyltransferase (EC 2.7.7.12). Genes: LOC100742831 (A0A6P3DXA0)
  alpha-D-galactose 1-phosphate + UDP-alpha-D-glucose = alpha-D-glucose 1-phosphate + UDP-alpha-D-galactose [RHEA:13989]
Member: UDP-glucose 4-epimerase (EC 5.1.3.2); UDP-N-acetylglucosamine 4-epimerase (EC 5.1.3.7). Genes: LOC100746012 (A0A6P3UQW0), LOC100742972 (A0A6P6F718)
  UDP-alpha-D-glucose = UDP-alpha-D-galactose [RHEA:22168]
  UDP-N-acetyl-alpha-D-glucosamine = UDP-N-acetyl-alpha-D-galactosamine [RHEA:20517]
Member: aldose 1-epimerase (EC 5.1.3.3). Genes: LOC100744251 (A0A6P3DUZ9), LOC100744426 (A0A6P3UXK5)
  alpha-D-galactose = beta-D-galactose [RHEA:28675]
